Glycerol degradation via glycerol kinase pathway in Saccharolobus islandicus REY15A

Class: Polyol metabolism. Proteins placed by automatic annotation (unreviewed entries).

Sub-pathway: sn-glycerol 3-phosphate from glycerol
Step 1 of 1: glycerol kinase (EC 2.7.1.30). Genes: glpK (SiRe_0511, F0NH29)
  glycerol + ATP = sn-glycerol 3-phosphate + ADP + H(+) [RHEA:21644]
